Nitrate reduction (assimilation) in Paraburkholderia caballeronis

Class: Nitrogen metabolism. Proteins placed by automatic annotation (unreviewed entries).

Other members. Genes: SAMN05192542_101444 (A0A1H7FRS8)
